Organism: Halanaerobium praevalens DSM 2228. Proteins placed by automatic annotation (unreviewed entries).

Sub-pathway: IMP from 5-formamido-1-(5-phospho-D-ribosyl)imidazole-4-carboxamide
Step 1 of 1: IMP cyclohydrolase (EC 3.5.4.10); phosphoribosylaminoimidazolecarboxamide formyltransferase (EC 2.1.2.3). Genes: purH (Hprae_0158, E3DMC3)
  IMP + H2O = 5-formamido-1-(5-phospho-D-ribosyl)imidazole-4-carboxamide [RHEA:18445]
  (6R)-10-formyltetrahydrofolate + 5-amino-1-(5-phospho-beta-D-ribosyl)imidazole-4-carboxamide = 5-formamido-1-(5-phospho-D-ribosyl)imidazole-4-carboxamide + (6S)-5,6,7,8-tetrahydrofolate [RHEA:22192]

Sub-pathway: N(1)-(5-phospho-D-ribosyl)glycinamide from 5-phospho-alpha-D-ribose 1-diphosphate
Step 1 of 2: amidophosphoribosyltransferase (EC 2.4.2.14). Genes: purF (Hprae_0155, E3DMC0)
  5-phospho-beta-D-ribosylamine + L-glutamate + diphosphate = 5-phospho-alpha-D-ribose 1-diphosphate + L-glutamine + H2O [RHEA:14905]
Step 2 of 2: phosphoribosylamine--glycine ligase (EC 6.3.4.13). Genes: purD (Hprae_0150, E3DMB5), purD (Hprae_2082, E3DS53)
  5-phospho-beta-D-ribosylamine + glycine + ATP = N(1)-(5-phospho-beta-D-ribosyl)glycinamide + ADP + phosphate + H(+) [RHEA:17453]

Sub-pathway: N(2)-formyl-N(1)-(5-phospho-D-ribosyl)glycinamide from N(1)-(5-phospho-D-ribosyl)glycinamide (10-formyl THF route)
Step 1 of 1: phosphoribosylglycinamide formyltransferase 1 (EC 2.1.2.2). Genes: purN (Hprae_0157, E3DMC2)
  N(1)-(5-phospho-beta-D-ribosyl)glycinamide + (6R)-10-formyltetrahydrofolate = N(2)-formyl-N(1)-(5-phospho-beta-D-ribosyl)glycinamide + (6S)-5,6,7,8-tetrahydrofolate + H(+) [RHEA:15053]

Sub-pathway: 5-amino-1-(5-phospho-D-ribosyl)imidazole from N(2)-formyl-N(1)-(5-phospho-D-ribosyl)glycinamide
Step 2 of 2: phosphoribosylformylglycinamidine cyclo-ligase (EC 6.3.3.1). Genes: purM (Hprae_0156, E3DMC1)
  2-formamido-N(1)-(5-O-phospho-beta-D-ribosyl)acetamidine + ATP = 5-amino-1-(5-phospho-beta-D-ribosyl)imidazole + ADP + phosphate + H(+) [RHEA:23032]

Sub-pathway: 5-amino-1-(5-phospho-D-ribosyl)imidazole-4-carboxylate from 5-amino-1-(5-phospho-D-ribosyl)imidazole (N5-CAIR route)
Step 1 of 2: 5-(carboxyamino)imidazole ribonucleotide synthase (EC 6.3.4.18). Genes: purK (Hprae_0151, E3DMB6)
  5-amino-1-(5-phospho-beta-D-ribosyl)imidazole + hydrogencarbonate + ATP = 5-carboxyamino-1-(5-phospho-D-ribosyl)imidazole + ADP + phosphate + 2 H(+) [RHEA:19317]
Step 2 of 2: 5-(carboxyamino)imidazole ribonucleotide mutase (EC 5.4.99.18). Genes: purE (Hprae_0152, E3DMB7)
  5-carboxyamino-1-(5-phospho-D-ribosyl)imidazole + H(+) = 5-amino-1-(5-phospho-D-ribosyl)imidazole-4-carboxylate [RHEA:13193]

Sub-pathway: 5-amino-1-(5-phospho-D-ribosyl)imidazole-4-carboxamide from 5-amino-1-(5-phospho-D-ribosyl)imidazole-4-carboxylate
Step 1 of 2: phosphoribosylaminoimidazolesuccinocarboxamide synthase (EC 6.3.2.6). Genes: purC (Hprae_0154, E3DMB9)
  5-amino-1-(5-phospho-D-ribosyl)imidazole-4-carboxylate + L-aspartate + ATP = (2S)-2-[5-amino-1-(5-phospho-beta-D-ribosyl)imidazole-4-carboxamido]succinate + ADP + phosphate + 2 H(+) [RHEA:22628]
Step 2 of 2: adenylosuccinate lyase (EC 4.3.2.2). Genes: Hprae_2084 (E3DS55)
  N(6)-(1,2-dicarboxyethyl)-AMP = fumarate + AMP [RHEA:16853]
  (2S)-2-[5-amino-1-(5-phospho-beta-D-ribosyl)imidazole-4-carboxamido]succinate = 5-amino-1-(5-phospho-beta-D-ribosyl)imidazole-4-carboxamide + fumarate [RHEA:23920]

Pathway: IMP biosynthesis via de novo pathway (purine metabolism) in Halanaerobium praevalens DSM 2228.
